UDP-alpha-D-xylose biosynthesis in Skermanella aerolata

Class: Nucleotide-sugar biosynthesis. Proteins placed by automatic annotation (unreviewed entries).

Other members. Genes: SAE02_11430 (A0A512DKM3), SAE02_58030 (A0A512DYW6)
